Organism: Vanilla planifolia
Source: MapMan bin assignment (PLAZA 5.0)

Genes assigned to this bin (5):
HPP92_021469, HPP92_006187, HPP92_006173, HPP92_008982, HPP92_006174

MapMan bin: Vesicle trafficking > post-Golgi trafficking > clathrin coated vesicle (CCV) machinery > TPLATE cargo co-adaptor complex > component TWD40
Identifier: 22.3.1.7.4
Parent bin: Vesicle trafficking > post-Golgi trafficking > clathrin coated vesicle (CCV) machinery > TPLATE cargo co-adaptor complex
